Carbohydrate-active enzymes of one genome, by CAZy family (locus or protein name [GenBank protein]).
Glycoside Hydrolases (GH) in 31 proteins; GlycosylTransferases (GT) in 38 proteins; Carbohydrate Esterases (CE) in 3 proteins; Carbohydrate-Binding Modules (CBM) in 2 proteins

GH2 (1): HB771_25625 [QND40003.1]
GH3 (2): HB771_01310 [QND37298.1]; HB771_35455 [QND41270.1]
GH4 (1): HB771_00705 [QND37241.1]
GH5 (1): HB771_27120 [QND40175.1]
GH8 (1): HB771_19455 [QND39333.1]
GH13 (1): HB771_10225 [QND38318.1]
GH23 (2): HB771_11445 [QND38454.1]; HB771_11420 [QND38450.1]
GH24 (3): HB771_21680 [QND39594.1]; HB771_21655 [QND39590.1]; HB771_17270 [QND39092.1]
GH25 (3): HB771_11400 [QND38448.1]; HB771_19995 [QND39391.1]; HB771_15370 [QND38879.1]
GH28 (1): HB771_02970 [QND37462.1]
GH32 (1): HB771_00070 [QND37175.1]
GH39 (2): HB771_31555 [QND40885.1]; HB771_30195 [QND40524.1]
GH43+CBM91 (1): HB771_14235 [QND38764.1]
GH46 (1): HB771_34090 [QND41151.1]
GH95 (1): HB771_04640 [QND37672.1]
GH103 (1): HB771_27685 [QND40246.1]
GH105 (1): HB771_02975 [QND37463.1]
GH106 (1): HB771_04110 [QND37623.1]
GH127 (2): HB771_30415 [QND40548.1]; HB771_31480 [QND40876.1]
GH144 (1): HB771_28240 [QND40308.1]
GHnc (2): HB771_24400 [QND40767.1]; HB771_12975 [QND38623.1]
GT1 (2): HB771_34270 [QND41164.1]; HB771_09645 (fragment) [QND38251.1]
GT2 (13): HB771_09670 [QND38253.1]; HB771_27090 [QND40172.1]; HB771_21720 [QND39601.1]; HB771_24040 [QND39839.1]; HB771_31370 [QND40862.1]; HB771_35700 [QND41297.1]; HB771_09660 [QND38252.1]; HB771_09785 [QND38265.1]; HB771_09665 [QND40656.1]; HB771_20385 [QND39439.1]; HB771_09675 [QND38254.1]; HB771_26885 [QND40148.1]; HB771_09765 [QND38263.1]
GT4 (8): HB771_37445 [QND41484.1]; HB771_10850 [QND38388.1]; HB771_10175 [QND38311.1]; HB771_31820 [QND40902.1]; HB771_31815 [QND40901.1]; HB771_29305 [QND40424.1]; HB771_09705 [QND38258.1]; HB771_23950 [QND39831.1]
GT8 (1): HB771_07445 [QND38015.1]
GT20 (1): HB771_25660 (OtsA) [QND40007.1]
GT26 (2): HB771_24325 [QND39857.1]; HB771_31845 [QND40904.1]
GT28 (1): HB771_11510 (MurG) [QND38459.1]
GT51 (3): HB771_34460 (PbpC) [QND41179.1]; HB771_36365 [QND41517.1]; HB771_18875 [QND39278.1]
GT83 (2): HB771_20390 [QND39440.1]; HB771_20380 [QND39438.1]
GT121 (1): HB771_32890 [QND40998.1]
GTnc (4): HB771_08270 [QND38100.1]; HB771_24020 [QND39836.1]; HB771_23465 [QND39780.1]; HB771_08245 [QND38099.1]
CE4 (2): HB771_09980 (PuuE) [QND38284.1]; HB771_19835 [QND39370.1]
CE11 (1): HB771_11560 [QND38463.1]
CBM48+GH13 (1): HB771_06680 (GlgX) [QND37940.1]

This is Rhizobium leguminosarum bv. viciae RCAM0626.